# Chromatin organisation > nucleosome remodeling > ISWI chromatin remodeling complexes

Organism: Glycine max
Source: MapMan bin assignment (PLAZA 5.0)

Chromatin organisation > nucleosome remodeling > ISWI chromatin remodeling complexes > shared ATPase component (CHR11/CHR17) (4):
LOC100782649, LOC100791510, LOC100809750, LOC100814442

Chromatin organisation > nucleosome remodeling > ISWI chromatin remodeling complexes > ISWI-CDM complex (8):
LOC100791832, LOC100794210, LOC100800973, LOC100808614, LOC100799018, LOC100796377, LOC100808261, LOC100791834

Chromatin organisation > nucleosome remodeling > ISWI chromatin remodeling complexes > ISWI-CRA complex (10):
- Glyma.07G045100
- LOC100775894 (AT-rich interactive domain-containing protein 4)
- LOC100777465 (homeobox-DDT domain protein RLT1)
- LOC100784945 (homeobox-DDT domain protein RLT1)
- LOC100787361 (FHA domain-containing protein FHA2)
- LOC100797480 (homeobox-DDT domain protein RLT2)
- LOC100808357 (AT-rich interactive domain-containing protein 4)
- LOC100816540 (AT-rich interactive domain-containing protein 4)
- LOC100818817 (homeobox-DDT domain protein RLT1)
- LOC100819026 (FHA domain-containing protein FHA2)

Chromatin organisation > nucleosome remodeling > ISWI chromatin remodeling complexes > ISWI-CDD complex (11):
LOC100780800, LOC100820577, LOC100795519, LOC100816258, LOC100789956, LOC100781163, LOC100799592, LOC100784607, LOC100801902, LOC100796430, LOC121173822

Identifier: 12.4.2
Parent bin: Chromatin organisation > nucleosome remodeling
Child terms with annotated genes: Chromatin organisation > nucleosome remodeling > ISWI chromatin remodeling complexes > shared ATPase component (CHR11/CHR17) (4); Chromatin organisation > nucleosome remodeling > ISWI chromatin remodeling complexes > ISWI-CDM complex (8); Chromatin organisation > nucleosome remodeling > ISWI chromatin remodeling complexes > ISWI-CRA complex (10); Chromatin organisation > nucleosome remodeling > ISWI chromatin remodeling complexes > ISWI-CDD complex (11)
